Pathway: Glycine, serine and threonine metabolism - Burkholderia pyrrocinia
KEGG pathway bpyr00260
Organism: Burkholderia pyrrocinia (Prokaryotes > Bacteria > Betaproteobacteria > Burkholderia)
Derived from the reference map by orthology, which does not show that the pathway is active here.
Class: Metabolism > Amino acid metabolism

Serine is derived from 3-phospho-D-glycerate, an intermediate of glycolysis, and glycine is derived from serine. Threonine is an essential amino acid, which animals cannot synthesize. In bacteria and plants, threonine is derived from aspartate.

## Betaine degradation, bacteria, betaine => pyruvate (module M00975, complete in this genome)
1) Betaine => N,N-Dimethylglycine. Betaine + NADH + H+ + Oxygen <=> N,N-Dimethylglycine + NAD+ + Formaldehyde + H2O (R13016, EC 1.14.13.251). Catalysed by glycine betaine monooxygenase A: ABD05_24010; glycine betaine monooxygenase B: ABD05_24015.
2) N,N-Dimethylglycine => Sarcosine. N,N-Dimethylglycine + 2 Oxidized ferredoxin + H2O <=> Sarcosine + Formaldehyde + 2 Reduced ferredoxin + 2 H+ (R13028, EC 1.5.7.3). Catalysed by N,N-dimethylglycine/sarcosine dehydrogenase: ABD05_23990; N,N-dimethylglycine/sarcosine dehydrogenase ferredoxin subunit: ABD05_23995; N,N-dimethylglycine/sarcosine catabolism electron transfer flavoprotein subunit alpha: ABD05_24000; N,N-dimethylglycine/sarcosine catabolism electron transfer flavoprotein subunit beta: ABD05_24005.
3) Sarcosine => Glycine. Sarcosine + H2O + Oxygen <=> Glycine + Formaldehyde + Hydrogen peroxide (R00610, EC 1.5.3.1). Catalysed by sarcosine oxidase, subunit alpha: ABD05_23710; sarcosine oxidase, subunit beta: ABD05_23700; sarcosine oxidase, subunit delta: ABD05_23705; sarcosine oxidase, subunit gamma: ABD05_23715. Alternatively: Sarcosine + Tetrahydrofolate + Oxygen <=> Glycine + 5,10-Methylenetetrahydrofolate + Hydrogen peroxide (R12967, EC 1.5.3.24). Catalysed by sarcosine oxidase, subunit alpha: ABD05_23710; sarcosine oxidase, subunit beta: ABD05_23700; sarcosine oxidase, subunit delta: ABD05_23705; sarcosine oxidase, subunit gamma: ABD05_23715. Alternatively: Sarcosine + 2 Oxidized ferredoxin + H2O <=> Glycine + Formaldehyde + 2 Reduced ferredoxin + 2 H+ (R13029, EC 1.5.7.3). Catalysed by N,N-dimethylglycine/sarcosine dehydrogenase: ABD05_23990; N,N-dimethylglycine/sarcosine dehydrogenase ferredoxin subunit: ABD05_23995; N,N-dimethylglycine/sarcosine catabolism electron transfer flavoprotein subunit alpha: ABD05_24000; N,N-dimethylglycine/sarcosine catabolism electron transfer flavoprotein subunit beta: ABD05_24005.
4) Glycine <=> L-Serine. 5,10-Methylenetetrahydrofolate + Glycine + H2O <=> Tetrahydrofolate + L-Serine (R00945, EC 2.1.2.1). Catalysed by glycine hydroxymethyltransferase: glyA (ABD05_09630), glyA (ABD05_23975).
5) L-Serine => Pyruvate. L-Serine <=> Pyruvate + Ammonia (R00220, EC 4.3.1.17, 4.3.1.19). Catalysed by L-serine dehydratase: ABD05_06735, ABD05_23695; threonine dehydratase: ABD05_03700, ABD05_15940; L-serine/L-threonine ammonia-lyase: ABD05_12020.

## Threonine biosynthesis, aspartate => homoserine => threonine (module M00018, complete in this genome)
1) L-Aspartate => 4-Phospho-L-aspartate. ATP + L-Aspartate <=> ADP + 4-Phospho-L-aspartate (R00480, EC 2.7.2.4). Catalysed by aspartate kinase: ABD05_00295.
2) 4-Phospho-L-aspartate => L-Aspartate 4-semialdehyde. L-Aspartate 4-semialdehyde + Orthophosphate + NADP+ <=> 4-Phospho-L-aspartate + NADPH + H+ (R02291, EC 1.2.1.11). Catalysed by aspartate-semialdehyde dehydrogenase: ABD05_16860.
3) L-Aspartate 4-semialdehyde <=> L-Homoserine. L-Homoserine + NAD+ <=> L-Aspartate 4-semialdehyde + NADH + H+ (R01773, EC 1.1.1.3). Catalysed by homoserine dehydrogenase: ABD05_15430. Alternatively: L-Homoserine + NADP+ <=> L-Aspartate 4-semialdehyde + NADPH + H+ (R01775, EC 1.1.1.3). Catalysed by homoserine dehydrogenase: ABD05_15430.
4) L-Homoserine => O-Phospho-L-homoserine. ATP + L-Homoserine <=> ADP + O-Phospho-L-homoserine (R01771, EC 2.7.1.39). Catalysed by homoserine kinase type II: ABD05_17310.
5) O-Phospho-L-homoserine => L-Threonine. O-Phospho-L-homoserine + H2O <=> L-Threonine + Orthophosphate (R01466, EC 4.2.3.1). Catalysed by threonine synthase: ABD05_15425.

## Serine biosynthesis, glycerate-3P => serine (module M00020, complete in this genome)
1) 3-Phospho-D-glycerate <=> 3-Phosphonooxypyruvate. 3-Phospho-D-glycerate + NAD+ <=> 3-Phosphonooxypyruvate + NADH + H+ (R01513, EC 1.1.1.95). Catalysed by D-3-phosphoglycerate dehydrogenase / 2-oxoglutarate reductase: ABD05_05720.
2) 3-Phosphonooxypyruvate <=> O-Phospho-L-serine. O-Phospho-L-serine + 2-Oxoglutarate <=> 3-Phosphonooxypyruvate + L-Glutamate (R04173, EC 2.6.1.52). Catalysed by phosphoserine aminotransferase: ABD05_10820.
3) O-Phospho-L-serine => L-Serine. O-Phospho-L-serine + H2O <=> L-Serine + Orthophosphate (R00582, EC 3.1.3.3). Catalysed by phosphoserine phosphatase: ABD05_15070.

## Betaine biosynthesis, choline => betaine (module M00555, complete in this genome)
1) Choline => Betaine aldehyde. Choline + Acceptor <=> Betaine aldehyde + Reduced acceptor (R01025, EC 1.1.99.1). Catalysed by choline dehydrogenase: ABD05_23900.
2) Betaine aldehyde => Betaine. Betaine aldehyde + NAD+ + H2O <=> Betaine + NADH + 2 H+ (R02565, EC 1.2.1.8). Catalysed by betaine-aldehyde dehydrogenase: ABD05_19610, ABD05_23905. Alternatively: Betaine aldehyde + NADP+ + H2O <=> Betaine + NADPH + 2 H+ (R02566, EC 1.2.1.8). Catalysed by betaine-aldehyde dehydrogenase: ABD05_19610, ABD05_23905.

## Glycine cleavage system (module M00621, complete in this genome)
1) Glycine + Lipoylprotein <=> [Protein]-S8-aminomethyldihydrolipoyllysine + CO2 (R03425, EC 1.4.4.2). Catalysed by glycine cleavage system P protein (glycine dehydrogenase): ABD05_06745.
2) [Protein]-S8-aminomethyldihydrolipoyllysine + Tetrahydrofolate <=> Dihydrolipoylprotein + 5,10-Methylenetetrahydrofolate + Ammonia (R04125, EC 2.1.2.10). Catalysed by glycine cleavage system T protein (aminomethyltransferase): ABD05_06755.
3) Dihydrolipoylprotein => Lipoylprotein. Dihydrolipoylprotein + NAD+ <=> Lipoylprotein + NADH + H+ (R03815, EC 1.8.1.4). Catalysed by dihydrolipoyl dehydrogenase: ABD05_00590, ABD05_11955, ABD05_13345.
4) From the substrate of step 2: Glycine + Tetrahydrofolate => Ammonia + 5,10-Methylenetetrahydrofolate. Glycine + Tetrahydrofolate + NAD+ <=> 5,10-Methylenetetrahydrofolate + Ammonia + CO2 + NADH + H+ (R01221, EC 1.4.1.27). Catalysed by glycine cleavage system P protein (glycine dehydrogenase): ABD05_06745; dihydrolipoyl dehydrogenase: ABD05_00590, ABD05_11955, ABD05_13345; glycine cleavage system T protein (aminomethyltransferase): ABD05_06755; glycine cleavage system H protein: ABD05_06750.

## Further reactions
- L-Serine + L-Homocysteine => L-Cystathionine. L-Serine + L-Homocysteine <=> L-Cystathionine + H2O (R01290, EC 4.2.1.22). Catalysed by cystathionine beta-synthase: ABD05_30865.
- L-Threonine <=> Glycine. L-Threonine <=> Glycine + Acetaldehyde (R00751, EC 4.1.2.48). Catalysed by threonine aldolase: ABD05_22350.
- Sarcosine => Betaine. 2 S-Adenosyl-L-methionine + Sarcosine <=> 2 S-Adenosyl-L-homocysteine + Betaine (R10061, EC 2.1.1.157). Catalysed by sarcosine/dimethylglycine N-methyltransferase: ABD05_28965.
- Glycine <=> L-2-Amino-3-oxobutanoic acid. Acetyl-CoA + Glycine <=> CoA + L-2-Amino-3-oxobutanoic acid (R00371, EC 2.3.1.29). Catalysed by glycine C-acetyltransferase: ABD05_21385.
- Aminoacetone => Methylglyoxal. Aminoacetone + H2O + Oxygen <=> Methylglyoxal + Ammonia + Hydrogen peroxide (R02529, EC 1.4.3.4). Catalysed by monoamine oxidase: ABD05_20645, ABD05_20695.
- Glycine <=> L-Allothreonine. L-Allothreonine <=> Glycine + Acetaldehyde (R06171, EC 4.1.2.48). Catalysed by threonine aldolase: ABD05_22350.
- L-Allothreonine => L-2-Amino-3-oxobutanoic acid. L-Allothreonine + NADP+ <=> L-2-Amino-3-oxobutanoic acid + NADPH + H+ (R10851, EC 1.1.1.381). Catalysed by 3-hydroxy acid dehydrogenase / malonic semialdehyde reductase: ABD05_09625.
- L-Threonine => 2-Oxobutanoate. L-Threonine <=> 2-Oxobutanoate + Ammonia (R00996, EC 4.3.1.19). Catalysed by threonine dehydratase: ABD05_03700, ABD05_15940; L-serine/L-threonine ammonia-lyase: ABD05_12020.
- L-Threonine => L-2-Amino-3-oxobutanoic acid. L-Threonine + NAD+ <=> L-2-Amino-3-oxobutanoic acid + NADH + H+ (R01465, EC 1.1.1.103). Catalysed by threonine 3-dehydrogenase: tdh (ABD05_21380).
- L-Serine <=> D-Serine (R00589, EC 5.1.1.10). Catalysed by amino-acid racemase: ABD05_00630.
- D-Serine <=> Pyruvate. D-Serine <=> Pyruvate + Ammonia (R00221, EC 4.3.1.18). Catalysed by D-serine dehydratase: ABD05_27525.
- L-Serine => L-Cysteine. L-Serine + Hydrogen sulfide <=> L-Cysteine + H2O (R00891, EC 4.2.1.22). Catalysed by cystathionine beta-synthase: ABD05_30865.
- L-Serine => Phosphatidylserine. CDP-diacylglycerol + L-Serine <=> CMP + Phosphatidylserine (R01800, EC 2.7.8.8). Catalysed by CDP-diacylglycerol---serine O-phosphatidyltransferase: ABD05_01335.
- L-Serine => L-Tryptophan. L-Serine + Indoleglycerol phosphate <=> L-Tryptophan + D-Glyceraldehyde 3-phosphate + H2O (R02722, EC 4.2.1.20). Catalysed by tryptophan synthase alpha chain: ABD05_16825; tryptophan synthase beta chain: ABD05_16835.
- D-Glycerate <=> Hydroxypyruvate. D-Glycerate + NAD+ <=> Hydroxypyruvate + NADH + H+ (R01388, EC 1.1.1.29, 1.1.1.81). Catalysed by glycerate dehydrogenase: ABD05_14380; glyoxylate/hydroxypyruvate/2-ketogluconate reductase: ABD05_11135, ABD05_14780; glyoxylate/hydroxypyruvate reductase: ABD05_04830, ABD05_33295.
- D-Glycerate <=> Hydroxypyruvate. D-Glycerate + NADP+ <=> Hydroxypyruvate + NADPH + H+ (R01392, EC 1.1.1.79, 1.1.1.81). Catalysed by glyoxylate/hydroxypyruvate/2-ketogluconate reductase: ABD05_11135, ABD05_14780; glyoxylate/hydroxypyruvate reductase: ABD05_04830, ABD05_33295.
- D-Glycerate => 2-Phospho-D-glycerate. D-Glycerate + ATP <=> 2-Phospho-D-glycerate + ADP (R08572, EC 2.7.1.165). Catalysed by glycerate 2-kinase: ABD05_15830.
- 2-Phospho-D-glycerate <=> 3-Phospho-D-glycerate (R01518, EC 5.4.2.11). Catalysed by 2,3-bisphosphoglycerate-dependent phosphoglycerate mutase: gpmA (ABD05_04325); 2,3-bisphosphoglycerate-dependent phosphoglycerate mutase: ABD05_09000.

## Compounds on the reference map, across all species
CO2; Ammonia; Pyruvate; Glycine; Glyoxylate; L-Aspartate; L-Serine; L-Tryptophan; L-Cysteine; Tetrahydrofolate; 2-Oxobutanoate; Choline; 5,10-Methylenetetrahydrofolate; Hydroxypyruvate; L-Threonine; 3-Phospho-D-glycerate; Sarcosine; D-Glycerate; L-Homoserine; Creatine; 5-Aminolevulinate; L-Aspartate 4-semialdehyde; Methylglyoxal; Betaine aldehyde; Guanidinoacetate; 2-Phospho-D-glycerate; Betaine; D-Serine; 1,3-Diaminopropane; O-Phospho-L-serine; N,N-Dimethylglycine; O-Phospho-L-homoserine; [Protein]-S8-aminomethyldihydrolipoyllysine; Aminoacetone; Lipoylprotein; L-Cystathionine; Phosphatidylserine; Dihydrolipoylprotein; 4-Phospho-L-aspartate; (R)-1-Aminopropan-2-ol; 3-Phosphonooxypyruvate; L-2,4-Diaminobutanoate; L-2-Amino-3-oxobutanoic acid; L-Allothreonine; Ectoine; N(gamma)-Acetyldiaminobutyrate; 5-Hydroxyectoine; N(alpha)-Acetyl-L-2,4-diaminobutyrate

## Modules complete in this genome
- Serine biosynthesis, glycerate-3P => serine (M00020)
- Threonine biosynthesis, aspartate => homoserine => threonine (M00018)
- Betaine biosynthesis, choline => betaine (M00555)
- Glycine cleavage system (M00621)
- Betaine degradation, bacteria, betaine => pyruvate (M00975)

## Related pathways
- Glycolysis / Gluconeogenesis; Citrate cycle (TCA cycle); Purine metabolism; Alanine, aspartate and glutamate metabolism; Cysteine and methionine metabolism; Valine, leucine and isoleucine biosynthesis; Lysine biosynthesis; Arginine and proline metabolism; Cyanoamino acid metabolism; D-Amino acid metabolism; Glycerophospholipid metabolism; Sphingolipid metabolism; Pyruvate metabolism; Glyoxylate and dicarboxylate metabolism; Propanoate metabolism; Methane metabolism; Porphyrin metabolism; Sulfur metabolism
